Organism: Solilutibacter silvestris. Proteins placed by automatic annotation (unreviewed entries).

Sub-pathway: acetoacetate and fumarate from L-phenylalanine
Step 1 of 6: phenylalanine 4-monooxygenase (EC 1.14.16.1). Genes: Lysil_0404 (A0A2K1Q155)
  (6R)-L-erythro-5,6,7,8-tetrahydrobiopterin + L-phenylalanine + O2 = (4aS,6R)-4a-hydroxy-L-erythro-5,6,7,8-tetrahydrobiopterin + L-tyrosine [RHEA:20273]
Step 4 of 6: homogentisate 1,2-dioxygenase (EC 1.13.11.5). Genes: hmgA (Lysil_0807, A0A2K1Q294)
  homogentisate + O2 = 4-maleylacetoacetate + H(+) [RHEA:15449]

Pathway: L-phenylalanine degradation (amino-acid degradation) in Solilutibacter silvestris.
